Nutrient uptake > iron uptake > non-vascular plant-specific uptake
Chondrus crispus, MapMan bin assignment (Mercator4 X4, Ensembl Plants 39)

Identifier: 25.4.4
Parent bin: Nutrient uptake > iron uptake
Child terms with annotated genes: Nutrient uptake > iron uptake > non-vascular plant-specific uptake > FEA iron-uptake facilitator (1)

Nutrient uptake > iron uptake > non-vascular plant-specific uptake > FEA iron-uptake facilitator (1):
- CHC_T00004039001 (hypothetical protein)
